Ubiquinone and other terpenoid-quinone biosynthesis - Sulfurovum mangrovi
KEGG pathway smab00130
Organism: Sulfurovum mangrovi (Prokaryotes > Bacteria > Campylobacterota > Sulfurovum)
Projected from a reference pathway through KEGG orthologs, so not all of it need apply to this organism.
Class: Metabolism > Metabolism of cofactors and vitamins

Menaquinone biosynthesis, modified futalosine pathway (module M00931, complete in this genome)
Step 1: Chorismate => 3-[(1-Carboxyvinyl)oxy]benzoate. Chorismate <=> 3-[(1-Carboxyvinyl)oxy]benzoate + H2O (R10666, EC 4.2.1.151). Catalysed by chorismate dehydratase: LN246_00645.
Step 2: 3-[(1-Carboxyvinyl)oxy]benzoate => 6-Amino-6-deoxyfutalosine. S-Adenosyl-L-methionine + 3-[(1-Carboxyvinyl)oxy]benzoate + H2O <=> 6-Amino-6-deoxyfutalosine + L-Methionine + HCO3- (R10667, EC 2.5.1.120). Catalysed by aminodeoxyfutalosine synthase: mqnE (LN246_02600), mqnE (LN246_13170).
Step 3: 6-Amino-6-deoxyfutalosine => Dehypoxanthine futalosine. 6-Amino-6-deoxyfutalosine + H2O <=> Dehypoxanthine futalosine + Adenine (R10668, EC 3.2.2.30). Catalysed by adenosylhomocysteine/aminodeoxyfutalosine nucleosidase: LN246_09905.
Step 4: Dehypoxanthine futalosine => Cyclic dehypoxanthine futalosine. Dehypoxanthine futalosine + S-Adenosyl-L-methionine <=> Cyclic dehypoxanthine futalosine + 5'-Deoxyadenosine + L-Methionine (R08588, EC 1.21.98.1). Catalysed by cyclic dehypoxanthinyl futalosine synthase: LN246_10735.
Step 5: Cyclic dehypoxanthine futalosine => 1,4-Dihydroxy-6-naphthoate. Cyclic dehypoxanthine futalosine <=> 1,4-Dihydroxy-6-naphthoate + Glycerone (R08589, EC 4.1.99.29). Catalysed by 5,8-dihydroxy-2-naphthoate synthase: LN246_00485.

Further reactions
4-Hydroxybenzoate + all-trans-Polyprenyl diphosphate => 4-Hydroxy-3-polyprenylbenzoate. all-trans-Polyprenyl diphosphate + 4-Hydroxybenzoate <=> 4-Hydroxy-3-polyprenylbenzoate + Diphosphate (R05000, EC 2.5.1.39). Catalysed by 4-hydroxybenzoate polyprenyltransferase: LN246_11995.
2-Methoxy-6-all-trans-polyprenyl-1,4-benzoquinol => 5-Methoxy-2-methyl-3-(all-trans-polyprenyl)benzene-1,4-diol. S-Adenosyl-L-methionine + 2-Methoxy-6-all-trans-polyprenyl-1,4-benzoquinol <=> S-Adenosyl-L-homocysteine + 5-Methoxy-2-methyl-3-(all-trans-polyprenyl)benzene-1,4-diol (R09737, EC 2.1.1.201). Catalysed by demethylmenaquinone methyltransferase / 2-methoxy-6-polyprenyl-1,4-benzoquinol methylase: ubiE (LN246_11020).
Demethylmenaquinol => Menaquinol. Demethylmenaquinol + S-Adenosyl-L-methionine <=> Menaquinol + S-Adenosyl-L-homocysteine (R09736, EC 2.1.1.163). Catalysed by demethylmenaquinone methyltransferase / 2-methoxy-6-polyprenyl-1,4-benzoquinol methylase: ubiE.
4-Hydroxy-3-polyprenylbenzoate => 2-Polyprenylphenol. 2-Polyprenylphenol + CO2 <=> 4-Hydroxy-3-polyprenylbenzoate (R04985, EC 4.1.1.98). Catalysed by 4-hydroxy-3-polyprenylbenzoate decarboxylase: LN246_03740; flavin prenyltransferase: LN246_08100.
6-Amino-6-deoxyfutalosine => Futalosine. 6-Amino-6-deoxyfutalosine + H2O <=> Futalosine + Ammonia (R10695, EC 3.5.4.40). Catalysed by aminodeoxyfutalosine deaminase: LN246_05010.
2-Polyprenyl-6-methoxy-1,4-benzoquinone + S-Adenosyl-L-methionine <=> 2-Polyprenyl-3-methyl-6-methoxy-1,4-benzoquinone + S-Adenosyl-L-homocysteine (R08774). Catalysed by demethylmenaquinone methyltransferase / 2-methoxy-6-polyprenyl-1,4-benzoquinol methylase: ubiE.

Modules complete in this genome
Menaquinone biosynthesis, modified futalosine pathway (M00931)
